Pyruvate fermentation in Anoxybacillus mongoliensis

Class: Fermentation. Proteins placed by automatic annotation (unreviewed entries).

Sub-pathway: formate from pyruvate
Step 1 of 1: formate C-acetyltransferase (EC 2.3.1.54). Genes: HNR43_001488 (A0A7W8N6X0)
  formate + acetyl-CoA = pyruvate + CoA [RHEA:11844]
